DTDP-L-rhamnose biosynthesis in Desulfosporosinus acididurans

Class: Carbohydrate biosynthesis. Proteins placed by automatic annotation (unreviewed entries).

Member: dTDP-4-dehydrorhamnose 3,5-epimerase (EC 5.1.3.13). Genes: rfbC (DEAC_c38000, A0A0J1II50)
  dTDP-4-dehydro-6-deoxy-alpha-D-glucose = dTDP-4-dehydro-beta-L-rhamnose [RHEA:16969]
Other members. Genes: DEAC_c43990 (A0A0J1FJP6), rfbD (DEAC_c37980, A0A0J1FLG4), rmlD (DEAC_c08170, A0A0J1FWD3)
